Organism: Aspergillus pseudonomiae. Proteins placed by automatic annotation (unreviewed entries).

Sub-pathway: UDP-alpha-D-xylose from UDP-alpha-D-glucuronate
Step 1 of 1: UDP-glucuronate decarboxylase (EC 4.1.1.35). Genes: BDV37DRAFT_293331 (A0A5N6IDG8), BDV37DRAFT_293948 (A0A5N7DDN7)
  UDP-alpha-D-glucuronate + H(+) = UDP-alpha-D-xylose + CO2 [RHEA:23916]

Pathway: UDP-alpha-D-xylose biosynthesis (nucleotide-sugar biosynthesis) in Aspergillus pseudonomiae.
